# Purine metabolism - Aerococcus sp. Group 1
KEGG pathway aur00230
Organism: Aerococcus sp. Group 1 (Prokaryotes > Bacteria > Bacilli > Aerococcus)
Projected from a reference pathway through KEGG orthologs, so not all of it need apply to this organism.
Only part of this genome's gene assignments is listed here.
Class: Metabolism > Nucleotide metabolism

De novo purine biosynthesis, PRPP + glutamine => IMP (module M00048, complete in this genome)
Step 1: 5-Phospho-alpha-D-ribose 1-diphosphate + L-Glutamine => 5-Phosphoribosylamine. 5-Phosphoribosylamine + Diphosphate + L-Glutamate <=> L-Glutamine + 5-Phospho-alpha-D-ribose 1-diphosphate + H2O (R01072, EC 2.4.2.14). Catalysed by amidophosphoribosyltransferase: purF (HMPREF9243_0938).
Step 2: 5-Phosphoribosylamine => 5'-Phosphoribosylglycinamide. ATP + 5-Phosphoribosylamine + Glycine <=> ADP + Orthophosphate + 5'-Phosphoribosylglycinamide (R04144, EC 6.3.4.13). Catalysed by phosphoribosylamine---glycine ligase: purD (HMPREF9243_0942).
Step 3: 5'-Phosphoribosylglycinamide => 5'-Phosphoribosyl-N-formylglycinamide. 10-Formyltetrahydrofolate + 5'-Phosphoribosylglycinamide <=> Tetrahydrofolate + 5'-Phosphoribosyl-N-formylglycinamide (R04325, EC 2.1.2.2). Catalysed by phosphoribosylglycinamide formyltransferase 1: purN (HMPREF9243_0940).
Step 4: 5'-Phosphoribosyl-N-formylglycinamide => 2-(Formamido)-N1-(5'-phosphoribosyl)acetamidine. ATP + 5'-Phosphoribosyl-N-formylglycinamide + L-Glutamine + H2O <=> ADP + Orthophosphate + 2-(Formamido)-N1-(5'-phosphoribosyl)acetamidine + L-Glutamate (R04463, EC 6.3.5.3). Catalysed by phosphoribosylformylglycinamidine synthase subunit PurS: purS (HMPREF9243_0935); phosphoribosylformylglycinamidine synthase subunit PurQ / glutaminase: purQ (HMPREF9243_0936); phosphoribosylformylglycinamidine synthase subunit PurL: purL (HMPREF9243_0937).
Step 5: 2-(Formamido)-N1-(5'-phosphoribosyl)acetamidine => Aminoimidazole ribotide. ATP + 2-(Formamido)-N1-(5'-phosphoribosyl)acetamidine <=> ADP + Orthophosphate + Aminoimidazole ribotide (R04208, EC 6.3.3.1). Catalysed by phosphoribosylformylglycinamidine cyclo-ligase: purM (HMPREF9243_0939).
Step 6: Aminoimidazole ribotide => 5-Carboxyamino-1-(5-phospho-D-ribosyl)imidazole. ATP + Aminoimidazole ribotide + HCO3- <=> ADP + Orthophosphate + 5-Carboxyamino-1-(5-phospho-D-ribosyl)imidazole (R07404, EC 6.3.4.18). Catalysed by 5-(carboxyamino)imidazole ribonucleotide synthase: purK (HMPREF9243_0933).
Step 7: 5-Carboxyamino-1-(5-phospho-D-ribosyl)imidazole <=> 1-(5-Phospho-D-ribosyl)-5-amino-4-imidazolecarboxylate (R07405, EC 5.4.99.18). Catalysed by 5-(carboxyamino)imidazole ribonucleotide mutase: purE (HMPREF9243_0932).
Step 8: 1-(5-Phospho-D-ribosyl)-5-amino-4-imidazolecarboxylate <=> 1-(5'-Phosphoribosyl)-5-amino-4-(N-succinocarboxamide)-imidazole. ATP + 1-(5-Phospho-D-ribosyl)-5-amino-4-imidazolecarboxylate + L-Aspartate <=> ADP + Orthophosphate + 1-(5'-Phosphoribosyl)-5-amino-4-(N-succinocarboxamide)-imidazole (R04591, EC 6.3.2.6). Catalysed by phosphoribosylaminoimidazole-succinocarboxamide synthase: purC (HMPREF9243_0934).
Step 9: 1-(5'-Phosphoribosyl)-5-amino-4-(N-succinocarboxamide)-imidazole <=> 1-(5'-Phosphoribosyl)-5-amino-4-imidazolecarboxamide. 1-(5'-Phosphoribosyl)-5-amino-4-(N-succinocarboxamide)-imidazole <=> Fumarate + 1-(5'-Phosphoribosyl)-5-amino-4-imidazolecarboxamide (R04559, EC 4.3.2.2). Catalysed by adenylosuccinate lyase: purB (HMPREF9243_0943), purB (HMPREF9243_1820).
Step 10: 1-(5'-Phosphoribosyl)-5-amino-4-imidazolecarboxamide => 1-(5'-Phosphoribosyl)-5-formamido-4-imidazolecarboxamide. 10-Formyltetrahydrofolate + 1-(5'-Phosphoribosyl)-5-amino-4-imidazolecarboxamide <=> Tetrahydrofolate + 1-(5'-Phosphoribosyl)-5-formamido-4-imidazolecarboxamide (R04560, EC 2.1.2.3). Catalysed by phosphoribosylaminoimidazolecarboxamide formyltransferase / IMP cyclohydrolase: purH (HMPREF9243_0941).
Step 11: 1-(5'-Phosphoribosyl)-5-formamido-4-imidazolecarboxamide <=> IMP. IMP + H2O <=> 1-(5'-Phosphoribosyl)-5-formamido-4-imidazolecarboxamide (R01127, EC 3.5.4.10). Catalysed by phosphoribosylaminoimidazolecarboxamide formyltransferase / IMP cyclohydrolase: purH.

Adenine ribonucleotide biosynthesis, IMP => ADP,ATP (module M00049, partly present)
Step 1: IMP => N6-(1,2-Dicarboxyethyl)-AMP. GTP + IMP + L-Aspartate <=> GDP + Orthophosphate + N6-(1,2-Dicarboxyethyl)-AMP (R01135, EC 6.3.4.4). Catalysed by adenylosuccinate synthase: purA (HMPREF9243_1821).
Step 2: N6-(1,2-Dicarboxyethyl)-AMP => AMP. N6-(1,2-Dicarboxyethyl)-AMP <=> Fumarate + AMP (R01083, EC 4.3.2.2). Catalysed by adenylosuccinate lyase: purB.
Step 3: AMP <=> ADP. ATP + AMP <=> 2 ADP (R00127, EC 2.7.4.3). Catalysed by adenylate kinase: HMPREF9243_0529.
Step 4: ADP <=> ATP. Reaction R00331.

Guanine ribonucleotide biosynthesis, IMP => GDP,GTP (module M00050, partly present)
Step 1: IMP => Xanthosine 5'-phosphate. IMP + NAD+ + H2O <=> Xanthosine 5'-phosphate + NADH + H+ (R01130, EC 1.1.1.205). Catalysed by IMP dehydrogenase: guaB (HMPREF9243_1445).
Step 2: Xanthosine 5'-phosphate => GMP. ATP + Xanthosine 5'-phosphate + Ammonia <=> AMP + Diphosphate + GMP (R01230, EC 6.3.5.2). Catalysed by GMP synthase (glutamine-hydrolysing): guaA (HMPREF9243_0784). Alternatively: ATP + Xanthosine 5'-phosphate + L-Glutamine + H2O <=> AMP + Diphosphate + GMP + L-Glutamate (R01231, EC 6.3.5.2). Catalysed by GMP synthase (glutamine-hydrolysing): guaA.
Step 3: GMP <=> GDP. Reaction R00332.
Step 4: GDP <=> GTP. Reaction R00330.

Guanine ribonucleotide degradation, GMP => Urate (module M00959, partly present)
Step 1: GMP => Guanosine. Reaction R01227.
Step 2: Guanosine <=> Guanine. Guanosine + Orthophosphate <=> Guanine + alpha-D-Ribose 1-phosphate (R02147, EC 2.4.2.1). Catalysed by purine-nucleoside/S-methyl-5'-thioadenosine phosphorylase / adenosine deaminase: HMPREF9243_0077.
Step 3: Guanine => Xanthine. Guanine + H2O <=> Xanthine + Ammonia (R01676, EC 3.5.4.3). Catalysed by guanine deaminase: guaD (HMPREF9243_0091).
Step 4: Xanthine => Urate. Reaction R02103 or R02107.

Further reactions
- Adenosine => Inosine. Adenosine + H2O <=> Inosine + Ammonia (R01560, EC 3.5.4.4). Catalysed by purine-nucleoside/S-methyl-5'-thioadenosine phosphorylase / adenosine deaminase: HMPREF9243_0077.
- Inosine <=> Hypoxanthine. Inosine + Orthophosphate <=> Hypoxanthine + alpha-D-Ribose 1-phosphate (R01863, EC 2.4.2.1). Catalysed by purine-nucleoside/S-methyl-5'-thioadenosine phosphorylase / adenosine deaminase: HMPREF9243_0077.
- D-Ribose 5-phosphate => 5-Phospho-alpha-D-ribose 1-diphosphate. ATP + D-Ribose 5-phosphate <=> AMP + 5-Phospho-alpha-D-ribose 1-diphosphate (R01049, EC 2.7.6.1). Catalysed by ribose-phosphate pyrophosphokinase: prs (HMPREF9243_0488).
- 1-(5'-Phosphoribosyl)-5-amino-4-imidazolecarboxamide <=> 5-Amino-4-imidazolecarboxyamide. 1-(5'-Phosphoribosyl)-5-amino-4-imidazolecarboxamide + Diphosphate <=> 5-Amino-4-imidazolecarboxyamide + 5-Phospho-alpha-D-ribose 1-diphosphate (R04378, EC 2.4.2.7). Catalysed by adenine phosphoribosyltransferase: apt (HMPREF9243_1048).
- Hypoxanthine => IMP. IMP + Diphosphate <=> Hypoxanthine + 5-Phospho-alpha-D-ribose 1-diphosphate (R01132, EC 2.4.2.8). Catalysed by hypoxanthine phosphoribosyltransferase: hpt (HMPREF9243_0496), hpt (HMPREF9243_1173).
- dAMP <=> dADP. ATP + dAMP <=> ADP + dADP (R01547, EC 2.7.4.3). Catalysed by adenylate kinase: HMPREF9243_0529.
- AMP <=> Adenine. AMP + Diphosphate <=> Adenine + 5-Phospho-alpha-D-ribose 1-diphosphate (R00190, EC 2.4.2.7). Catalysed by adenine phosphoribosyltransferase: apt.
- Adenosine <=> Adenine. Adenosine + Orthophosphate <=> Adenine + alpha-D-Ribose 1-phosphate (R01561, EC 2.4.2.1). Catalysed by purine-nucleoside/S-methyl-5'-thioadenosine phosphorylase / adenosine deaminase: HMPREF9243_0077.
- Xanthine => Xanthosine 5'-phosphate. Xanthosine 5'-phosphate + Diphosphate <=> Xanthine + 5-Phospho-alpha-D-ribose 1-diphosphate (R02142, EC 2.4.2.22, 2.4.2.8). Catalysed by hypoxanthine phosphoribosyltransferase: hpt; xanthine phosphoribosyltransferase: xpt (HMPREF9243_0641).
- Carbamoyl phosphate => HCO3- + Ammonia. ATP + Ammonia + HCO3- <=> ADP + Carbamoyl phosphate + H2O (R00150, EC 2.7.2.2). Catalysed by carbamate kinase: arcC (HMPREF9243_1754).
- ADP => dADP. dADP + Thioredoxin disulfide + H2O <=> Thioredoxin + ADP (R02017, EC 1.17.4.1). Catalysed by ribonucleoside-diphosphate reductase alpha chain: HMPREF9243_0415, HMPREF9243_0733; ribonucleoside-diphosphate reductase beta chain: HMPREF9243_0731.
- 3',5'-Cyclic AMP => AMP. 3',5'-Cyclic AMP + H2O <=> AMP (R00191, EC 3.1.4.53). Catalysed by 3',5'-cyclic-AMP phosphodiesterase: HMPREF9243_0570, HMPREF9243_0623.
- GMP => IMP. IMP + Ammonia + NADP+ <=> GMP + NADPH + H+ (R01134, EC 1.7.1.7). Catalysed by GMP reductase: guaC (HMPREF9243_1650).
- Guanine => GMP. GMP + Diphosphate <=> Guanine + 5-Phospho-alpha-D-ribose 1-diphosphate (R01229, EC 2.4.2.22, 2.4.2.8). Catalysed by hypoxanthine phosphoribosyltransferase: hpt; xanthine phosphoribosyltransferase: xpt.
- GDP => dGDP. dGDP + Thioredoxin disulfide + H2O <=> GDP + Thioredoxin (R02019, EC 1.17.4.1). Catalysed by ribonucleoside-diphosphate reductase alpha chain: HMPREF9243_0415, HMPREF9243_0733; ribonucleoside-diphosphate reductase beta chain: HMPREF9243_0731.
- N6-Succino-2-amino-2'-deoxyadenylate => dZMP. N6-Succino-2-amino-2'-deoxyadenylate <=> dZMP + Fumarate (R12851, EC 4.3.2.2). Catalysed by adenylosuccinate lyase: purB.
- GTP => Guanosine 3'-diphosphate 5'-triphosphate. ATP + GTP <=> AMP + Guanosine 3'-diphosphate 5'-triphosphate (R00429, EC 2.7.6.5). Catalysed by GTP diphosphokinase / guanosine-3',5'-bis(diphosphate) 3'-diphosphatase: HMPREF9243_1006.
- Guanosine 3'-diphosphate 5'-triphosphate <=> Guanosine 3',5'-bis(diphosphate). Guanosine 3'-diphosphate 5'-triphosphate + H2O <=> Guanosine 3',5'-bis(diphosphate) + Orthophosphate (R03409, EC 3.6.1.11, 3.6.1.40). Catalysed by exopolyphosphatase / guanosine-5'-triphosphate,3'-diphosphate pyrophosphatase: HMPREF9243_0687.
- Guanosine 3',5'-bis(diphosphate) <=> GDP. Guanosine 3',5'-bis(diphosphate) + H2O <=> GDP + Diphosphate (R00336, EC 3.1.7.2). Catalysed by GTP diphosphokinase / guanosine-3',5'-bis(diphosphate) 3'-diphosphatase: HMPREF9243_1006.
- ADP-ribose => D-Ribose 5-phosphate. ADP-ribose + H2O <=> AMP + D-Ribose 5-phosphate (R01054, EC 3.6.1.13, 3.6.1.-). Catalysed by ADP-ribose diphosphatase: HMPREF9243_1402.
- alpha-D-Ribose 1-phosphate <=> D-Ribose 5-phosphate (R01057, EC 5.4.2.2). Catalysed by phosphoglucomutase: HMPREF9243_0351.
- 2',3'-Cyclic AMP => 3'-AMP. 2',3'-Cyclic AMP + H2O <=> 3'-AMP (R03537, EC 3.1.4.16). Catalysed by 2',3'-cyclic-nucleotide 2'-phosphodiesterase / 3'-nucleotidase: HMPREF9243_1949.
- 3'-AMP => Adenosine. 3'-AMP + H2O <=> Adenosine + Orthophosphate (R01562, EC 3.1.3.6). Catalysed by 2',3'-cyclic-nucleotide 2'-phosphodiesterase / 3'-nucleotidase: HMPREF9243_1949.
- 2',3'-Cyclic GMP => Guanosine 3'-phosphate. 2',3'-Cyclic GMP + H2O <=> Guanosine 3'-phosphate (R05135, EC 3.1.4.16). Catalysed by 2',3'-cyclic-nucleotide 2'-phosphodiesterase / 3'-nucleotidase: HMPREF9243_1949.
- Guanosine 3'-phosphate => Guanosine. Guanosine 3'-phosphate + H2O <=> Guanosine + Orthophosphate (R02148, EC 3.1.3.6). Catalysed by 2',3'-cyclic-nucleotide 2'-phosphodiesterase / 3'-nucleotidase: HMPREF9243_1949.

Modules complete in this genome
- De novo purine biosynthesis, PRPP + glutamine => IMP (M00048)
- PRPP biosynthesis, ribose-5P => PRPP (M00005)
